Molybdopterin biosynthesis in Hymenobacter psychrotolerans DSM 18569

Class: Cofactor biosynthesis. Proteins placed by automatic annotation (unreviewed entries).

Member: molybdopterin molybdotransferase (EC 2.10.1.1). Genes: SAMN02746009_03176 (A0A1M7CIK6)
  adenylyl-molybdopterin + molybdate = Mo-molybdopterin + AMP + H(+) [RHEA:35047]
Member: GTP 3',8-cyclase (EC 4.1.99.22). Genes: moaA (SAMN02746009_03181, A0A1M7CJG6)
  GTP + AH2 + S-adenosyl-L-methionine = (8S)-3',8-cyclo-7,8-dihydroguanosine 5'-triphosphate + 5'-deoxyadenosine + L-methionine + A + H(+) [RHEA:49576]
Member: cyclic pyranopterin monophosphate synthase (EC 4.6.1.17). Genes: moaC (SAMN02746009_03177, A0A1M7CIQ3)
  (8S)-3',8-cyclo-7,8-dihydroguanosine 5'-triphosphate = cyclic pyranopterin phosphate + diphosphate [RHEA:49580]
Other members. Genes: SAMN02746009_03180 (A0A1M7CJ68)
